L-methionine biosynthesis via salvage pathway in Caryophanon tenue

Class: Amino-acid biosynthesis. Proteins placed by automatic annotation (unreviewed entries).

Sub-pathway: S-methyl-5-thio-alpha-D-ribose 1-phosphate from S-methyl-5'-thioadenosine (hydrolase route)
Step 1 of 2: adenosylhomocysteine nucleosidase (EC 3.2.2.9); methylthioadenosine nucleosidase (EC 3.2.2.16). Genes: mtnN (A6M13_01230, A0A1C0YMU8)
  S-methyl-5'-thioadenosine + H2O = 5-(methylsulfanyl)-D-ribose + adenine [RHEA:13617]
  S-adenosyl-L-homocysteine + H2O = S-(5-deoxy-D-ribos-5-yl)-L-homocysteine + adenine [RHEA:17805]
  5'-deoxyadenosine + H2O = 5-deoxy-D-ribose + adenine [RHEA:29859]
